O-Antigen repeat unit biosynthesis - Salinibacter ruber DSM 13855
KEGG pathway sru00542
Organism: Salinibacter ruber DSM 13855 (Prokaryotes > Bacteria > Rhodothermota > Salinibacter)
Derived from the reference map by orthology, which does not show that the pathway is active here.
Class: Metabolism > Glycan biosynthesis and metabolism

O-antigen is a repetitive glycan polymer synthesized as the most variable part in the lipopolysaccharide (LPS) biosynthesis (map00541). Structural diversity of O-antigen repeat units results from genetic diversity as summarized here for completely sequenced Escherichia coli genomes, many of which are for pathogenic strains.

Genes:
- SRU_0621: probable glycosyltransferase [K02851; EC 2.7.8.33, 2.7.8.35]
- SRU_0266: putative glycosyl transferase N-acetylglucosaminyltransferase), RgpG [K02851; EC 2.7.8.33, 2.7.8.35]
